One subsystem of Path2Models BMID000000141856, a genome-scale metabolic model of Brachypodium distachyon: 23 reactions and 80 genes.
The model assigns no subsystems; reactions are grouped by the KEGG pathway of their KEGG reaction, so a group may be only a fragment of its pathway. Arrows are two-way because the pipeline did not curate directions.

reaction | equation | compartment | EC | gene rule | PMID
D-glucose-6-phosphate:NADP+ 1-oxidoreductase | H(+) + 6-O-phosphono-D-glucono-1,5-lactone + NADPH ⇌ NADP(+) + beta-D-glucose 6-phosphate(2-) | intracellular | 1.1.1.49 | LOC100821040 or LOC100827539 or LOC100832069 or LOC100833239 or LOC100835037 | -
6-phospho-D-gluconate:NADP+ 2-oxidoreductase (decarboxylating) | CO(2) + D-ribulose 5-phosphate(2-) + NADPH ⇌ 6-phosphonatooxy-D-gluconate + NADP(+) | intracellular | 1.1.1.-, 1.1.1.44 | LOC100835446 or LOC100836182 | -
Isocitrate:NADP+ oxidoreductase (decarboxylating) | CO(2) + 2-oxoglutarate + NADPH ⇌ NADP(+) + isocitrate(3-) | intracellular | 1.1.1.42 | LOC100837048 or LOC100837485 or LOC100837775 or LOC100829621 or LOC100836887 or LOC100843832 | -
glutathione:NADP+ oxidoreductase | H(+) + glutathione disulfide(2-) + NADPH ⇌ NADP(+) + 2 glutathione | intracellular | 1.6.4.2, 1.8.1.7 | LOC100823986 or LOC100834653 | -
glutathione:hydrogen-peroxide oxidoreductase | hydrogen peroxide + 2 glutathione ⇌ glutathione disulfide(2-) + 2 H2O | intracellular | 1.11.1.9 | LOC100823240 or LOC100827410 or LOC100829599 or LOC100840484 | -
glutathione:dehydroascorbate oxidoreductase | ascorbate + glutathione disulfide(2-) ⇌ L-dehydroascorbate + 2 glutathione | intracellular | 1.8.5.1 | LOC100828749 | -
L-ascorbate:hydrogen-peroxide oxidoreductase | 2 H2O + L-dehydroascorbate ⇌ ascorbate + hydrogen peroxide | intracellular | 1.11.1.11, 1.11.1.7 | LOC100825789 or LOC100826086 or LOC100828614 or LOC100831503 or LOC100836915 or LOC100836984 or LOC100838031 or LOC100838967 or LOC100839539 | -
gamma-L-glutamyl-L-cysteine:glycine ligase (ADP-forming) | H(+) + glutathione + ADP + phosphate ⇌ glycine + ATP + L-gamma-glutamyl-L-cysteinate(1-) | intracellular | 6.3.2.3 | LOC100833508 or LOC100840147 | -
L-glutamate:L-cysteine gamma-ligase (ADP-forming) | H(+) + L-gamma-glutamyl-L-cysteinate(1-) + ADP + phosphate ⇌ ATP + L-cysteine zwitterion + L-glutamate | intracellular | 6.3.2.2 | LOC100837682 | -
L-cysteinylglycine dipeptidase | H2O + L-cysteinylglycine ⇌ glycine + L-cysteine zwitterion | intracellular | 3.4.11.1, 3.4.11.2, 3.4.11.23, 3.4.13.-, 3.4.13.18, 3.4.13.3 | LOC100838708 or LOC100825940 | -
R04951 | H2O + R-S-Cysteinylglycine ⇌ S-alkyl-L-cysteine + glycine | intracellular | 3.4.11.1, 3.4.11.2, 3.4.11.23, 3.4.13.- | LOC100838708 or LOC100825940 | -
(5-Glutamyl)-peptide:amino-acid 5-glutamyltransferase | H2O + R-S-Glutathione ⇌ H(+) + R-S-Cysteinylglycine + L-glutamate | intracellular | 2.3.2.2 | LOC100821691 or LOC100844645 | -
glutathione gamma-glutamylaminopeptidase | H2O + glutathione ⇌ L-cysteinylglycine + L-glutamate | intracellular | 2.3.2.2, 3.4.11.4, 3.4.19.13 | LOC100821691 or LOC100844645 | -
glutathione:L-amino-acid 5-glutamyltransferase | H(+) + an L-amino acid + glutathione ⇌ 5-L-glutamyl amino acid + L-cysteinylglycine | intracellular | 2.3.2.2 | LOC100821691 or LOC100844645 | -
RX:glutathione R-transferase | hexyl group + R-S-Glutathione ⇌ glutathione + RX | intracellular | 2.5.1.18 | LOC100820964 or LOC100821193 or LOC100840442 or LOC100841867 or LOC100825008 or LOC100826590 or LOC100828479 or LOC100828712 or LOC100829746 or LOC100830692 or LOC100830816 or LOC100833367 or LOC100834887 or LOC100835012 or LOC100835328 or LOC100837677 or LOC100838684 or LOC100841218 or LOC100841559 or LOC100841993 or LOC100842114 or LOC100842742 or LOC100842990 or LOC100843045 or LOC100843078 or LOC100843141 or LOC100843347 or LOC100843378 or LOC100844487 or LOC100844487 or LOC100844756 or LOC100844797 or LOC100846239 or LOC100846270 or LOC100846750 | -
trypanathione:NADP+ oxidoreductase | H(+) + trypanothione disulfide(1+) + NADPH ⇌ trypanothione(1+) + NADP(+) | intracellular | 1.8.1.12 | LOC100832889 or LOC100839518 or LOC100840293 or LOC100844446 | -
2'-deoxyribonucleoside-diphosphate:trypanothione-disulfide 2'-oxidoreductase | H2O + 2'-deoxyribonucleoside diphosphate + trypanothione disulfide(1+) ⇌ trypanothione(1+) + ribonucleoside diphosphate | intracellular | 1.17.4.1 | LOC100832889 or LOC100839518 or LOC100840293 or LOC100844446 | -
trypanothione:hydroperoxide oxidoreductase | H2O + trypanothione disulfide(1+) + a primary alcohol ⇌ trypanothione(1+) + alkyl hydroperoxide | intracellular | 1.11.1.15 | LOC100832889 or LOC100839518 or LOC100840293 or LOC100844446 | -
2'-deoxyribonucleoside-diphosphate:tryparedoxin-disulfide 2'-oxidoreductase | H2O + 2'-deoxyribonucleoside diphosphate + Tryparedoxin disulfide ⇌ ribonucleoside diphosphate + Tryparedoxin | intracellular | 1.17.4.1 | LOC100832889 or LOC100839518 or LOC100840293 or LOC100844446 | -
L-ornithine carboxy-lyase (putrescine-forming) | H(+) + L-ornithinium(1+) ⇌ putrescine + CO(2) | intracellular | 4.1.1.17 | LOC100841583 or LOC100843717 | -
S-adenosylmethioninamine:putrescine 3-aminopropyltransferase | H(+) + spermidine(3+) + 5'-S-methyl-5'-thioadenosine ⇌ putrescine + S-adenosylmethioninaminium | intracellular | 2.5.1.16 | LOC100829809 or LOC100831817 or LOC100836971 or LOC100846264 | -
S-adenosylmethioninamine:spermidine 3-aminopropyltransferase | H(+) + 5'-S-methyl-5'-thioadenosine + spermine(4+) ⇌ spermidine(3+) + S-adenosylmethioninaminium | intracellular | 2.5.1.16, 2.5.1.22 | LOC100829809 or LOC100831817 or LOC100836971 or LOC100846264 | -
S-adenosylmethioninamine:cadaverine 3-aminopropyltransferase | H(+) + 5'-S-methyl-5'-thioadenosine + aminopropylcadaverine ⇌ S-adenosylmethioninaminium + cadaverine | intracellular | 2.5.1.16 | LOC100829809 or LOC100831817 or LOC100836971 or LOC100846264 | -

Genes: LOC100835446, LOC100836182, LOC100821040, LOC100827539, LOC100832069, LOC100833239, LOC100835037, LOC100825789, LOC100826086, LOC100828614, LOC100831503, LOC100836915, LOC100836984, LOC100838031, LOC100838967, LOC100839539, LOC100829809, LOC100831817, LOC100836971, LOC100846264, LOC100841583, LOC100843717, LOC100838708, LOC100825940, LOC100821691, LOC100844645, LOC100823240, LOC100827410, LOC100829599, LOC100840484, LOC100837048, LOC100837485, LOC100837775, LOC100829621, LOC100836887, LOC100843832, LOC100833508, LOC100840147, LOC100837682, LOC100820964, LOC100821193, LOC100840442, LOC100841867, LOC100825008, LOC100826590, LOC100828479, LOC100828712, LOC100829746, LOC100830692, LOC100830816, LOC100833367, LOC100834887, LOC100835012, LOC100835328, LOC100837677, LOC100838684, LOC100841218, LOC100841559, LOC100841993, LOC100842114, LOC100842742, LOC100842990, LOC100843045, LOC100843078, LOC100843141, LOC100843347, LOC100843378, LOC100844487, LOC100844756, LOC100844797, LOC100846239, LOC100846270, LOC100846750, LOC100823986, LOC100834653, LOC100832889, LOC100839518, LOC100840293, LOC100844446, LOC100828749

Subsystem: Glutathione metabolism